methyl indole-3-acetate interconversion

Organism: Zea mays NC358
Source: MaizeGDB_E2P2_NC358 E2P2 pathway table (computationally predicted pathway/genome database)

Identifier: PWY0A-6303
Synonyms: MeIAA interconversion; Methyl IAA biosynthesis; MeIAA biosynthesis
Pathway class: Auxin Biosynthesis
Linked pathways: (indol-3-yl)acetate -> indole-3-acetate biosynthesis II
Evidence in the reference record: experimental
References: PMID 16169896, 18467465, 19369216

Summary (from the reference record of this pathway):
Indole-3-acetic acid (IAA) is an abundant form of the potent phytohormone auxin. It affects many aspects of plant growth and development and also participates in responses to biotic and abiotic stimuli [PMID 15749753, 18541211]. IAA can be conjugated to a number of small molecules, including sugars and amino acids and it can be modified with additional functional groups, including a methyl group. All of these additions, including methylation, can affect the biological activity and biochemical properties of this important hormone [PMID 15749753]. The biological relevance of methyl IAA (MeIAA) is still under investigation. The addition of a methyl group to IAA converts it from an acid to a nonpolar compound and should enable it to cross membranes more easily. [PMID 18467465]. Some experiments suggest that MeIAA is an inactive form of IAA [PMID 18467465]. On the other hand, several studies have shown that the exogenous application of MeIAA can cause auxin-like phenotypic changes in plants, and, in some cases, the phenotypes are even stronger than when IAA is applied directly [PMID 16169896, 17926040]. Therefore, if MeIAA is inactive, this suggests that plants must have adequate levels of MeIAA methylesterase activity to convert exogenously applied MeIAA to IAA. Endogenous MeIAA, like methyl salicylate [PMID 17916738], may be a transport form of the hormone that is moved from its site of production to a site of auxin activity and then transformed into active IAA by methylesterases [PMID 18467465]. MeIAA is difficult to detect in plants [PMID 16169896, 18467465], and this compound only accumulates at very low levels in Arabidopsis [PMID 18367217] however it has been observed in a number of plant species (catalogued in KNApSAcK). In addition, the phenotypic effects caused by changes the levels of IAMT or MES activity in plants argue that this pathway is important for normal plant growth and development [PMID 16169896, 18467465]. Additional work will be needed to clarify the biological role of MeIAA and to identify the taxonomic distribution of this pathway that can reversibly methylate an important regulator of plant growth, development, and environmental response. Please note: Neither MeIAA nor MeIAA methylesterase activity have been experimentally verified in Populus trichocarpa or Picea glauca even though both have active IAA methyltransferases [PMID 17499822, 19369216]. However, it seems likely that the back reaction occurs. Notably, Populus trichocarpa and other Picea species do have predicted proteins with high similarity to the MeIAA methylesterase from Arabidopsis.

Steps:
1. S-adenosyl-L-methionine + (indol-3-yl)acetate => methyl (indol-3-yl)acetate + S-adenosyl-L-homocysteine (EC 2.1.1.278; RXN-9825)
   no enzyme is linked to this step in the database
   follows step 2
2. methyl (indol-3-yl)acetate + H2O => (indol-3-yl)acetate + methanol (EC 3.1.1.1; RXN0A-10711)
   enzyme: carboxylesterase, encoded by Zm00037ab011040, Zm00037ab038150, Zm00037ab038230, Zm00037ab038240, Zm00037ab040180, Zm00037ab048960, Zm00037ab051510, Zm00037ab053520, Zm00037ab064400, Zm00037ab067090, Zm00037ab091450, Zm00037ab094150, Zm00037ab098990, Zm00037ab100830, Zm00037ab100890, Zm00037ab111990, Zm00037ab112010, Zm00037ab117210, Zm00037ab117230, Zm00037ab117600, Zm00037ab119480, Zm00037ab119690, Zm00037ab119700, Zm00037ab119810, Zm00037ab122740, Zm00037ab124030, Zm00037ab124050, Zm00037ab132240, Zm00037ab132900, Zm00037ab145010, Zm00037ab146110, Zm00037ab147960, Zm00037ab149870, Zm00037ab181170, Zm00037ab181270, Zm00037ab183990, Zm00037ab197340, Zm00037ab197350, Zm00037ab204180, Zm00037ab206460, Zm00037ab215530, Zm00037ab223850, Zm00037ab227640, Zm00037ab230720, Zm00037ab231310, Zm00037ab240530, Zm00037ab241230, Zm00037ab242870, Zm00037ab247590, Zm00037ab275460, Zm00037ab275470, Zm00037ab275490, Zm00037ab275810, Zm00037ab279700, Zm00037ab282060, Zm00037ab289160, Zm00037ab292180, Zm00037ab292350, Zm00037ab292360, Zm00037ab296620, Zm00037ab298680, Zm00037ab304820, Zm00037ab304830, Zm00037ab304840, Zm00037ab304870, Zm00037ab304900, Zm00037ab312690, Zm00037ab313740, Zm00037ab319160, Zm00037ab319370, Zm00037ab319390, Zm00037ab319400, Zm00037ab319450, Zm00037ab319460, Zm00037ab331300, Zm00037ab333350, Zm00037ab333370, Zm00037ab333400, Zm00037ab333410, Zm00037ab340150, Zm00037ab340170, Zm00037ab342520, Zm00037ab342530, Zm00037ab342550, Zm00037ab342560, Zm00037ab342620, Zm00037ab346310, Zm00037ab347110, Zm00037ab353630, Zm00037ab353880, Zm00037ab354950, Zm00037ab354960, Zm00037ab369510, Zm00037ab377060, Zm00037ab380660, Zm00037ab380710, Zm00037ab387100, Zm00037ab401920, Zm00037ab428330

Genes (99): Zm00037ab011040, Zm00037ab038150, Zm00037ab038230, Zm00037ab038240, Zm00037ab040180, Zm00037ab048960, Zm00037ab051510, Zm00037ab053520, Zm00037ab064400, Zm00037ab067090, Zm00037ab091450, Zm00037ab094150, Zm00037ab098990, Zm00037ab100830, Zm00037ab100890, Zm00037ab111990, Zm00037ab112010, Zm00037ab117210, Zm00037ab117230, Zm00037ab117600, Zm00037ab119480, Zm00037ab119690, Zm00037ab119700, Zm00037ab119810, Zm00037ab122740, Zm00037ab124030, Zm00037ab124050, Zm00037ab132240, Zm00037ab132900, Zm00037ab145010, Zm00037ab146110, Zm00037ab147960, Zm00037ab149870, Zm00037ab181170, Zm00037ab181270, Zm00037ab183990, Zm00037ab197340, Zm00037ab197350, Zm00037ab204180, Zm00037ab206460, Zm00037ab215530, Zm00037ab223850, Zm00037ab227640, Zm00037ab230720, Zm00037ab231310, Zm00037ab240530, Zm00037ab241230, Zm00037ab242870, Zm00037ab247590, Zm00037ab275460, Zm00037ab275470, Zm00037ab275490, Zm00037ab275810, Zm00037ab279700, Zm00037ab282060, Zm00037ab289160, Zm00037ab292180, Zm00037ab292350, Zm00037ab292360, Zm00037ab296620, Zm00037ab298680, Zm00037ab304820, Zm00037ab304830, Zm00037ab304840, Zm00037ab304870, Zm00037ab304900, Zm00037ab312690, Zm00037ab313740, Zm00037ab319160, Zm00037ab319370, Zm00037ab319390, Zm00037ab319400, Zm00037ab319450, Zm00037ab319460, Zm00037ab331300, Zm00037ab333350, Zm00037ab333370, Zm00037ab333400, Zm00037ab333410, Zm00037ab340150, Zm00037ab340170, Zm00037ab342520, Zm00037ab342530, Zm00037ab342550, Zm00037ab342560, Zm00037ab342620, Zm00037ab346310, Zm00037ab347110, Zm00037ab353630, Zm00037ab353880, Zm00037ab354950, Zm00037ab354960, Zm00037ab369510, Zm00037ab377060, Zm00037ab380660, Zm00037ab380710, Zm00037ab387100, Zm00037ab401920, Zm00037ab428330
